One subsystem of EMBL GEMs Chitinivibrio alkaliphilus ACht1, a genome-scale metabolic model of Chitinivibrio alkaliphilus ACht1: 82 reactions and 39 genes.
The model file names no subsystems; reactions are grouped by the subsystem or pathway that their identifiers have in BiGG, VMH, KEGG or MetaCyc, so a group may be only a fragment of its pathway.

- AMP + ATP ⇌ 2 ADP in the cytosol. Adenylate kinase (EC 2.7.4.3), encoded by WP_022636935.1.
- AMP + GTP ⇌ ADP + GDP in the cytosol. Adentylate kinase (GTP) (EC 2.7.4.4), encoded by WP_022636022.1 or WP_022636935.1.
- 2 ATP + H+ → P1,P4-Bis(5'-adenosyl) tetraphosphate + Diphosphate in the cytosol. Ap4A synthetase (EC 2.7.7), encoded by WP_022636760.1.
- P1,P4-Bis(5'-adenosyl) tetraphosphate + H2O → 2 ADP + 2 H+ in the cytosol. Ap4A hydrolase (EC 3.6.1.41), no gene assigned.
- ATP + H+ + H2O → ITP + Ammonium in the cytosol. ATP amine hydrolysis (spontaneous) (EC 3.5.4.18), spontaneous (no gene).
- AMP + ITP ⇌ ADP + IDP in the cytosol. Adentylate kinase (ITP), encoded by WP_022636935.1.
- H2O + ITP → H+ + IDP + Phosphate in the cytosol. Nucleoside-triphosphatase (ITP) (EC 3.6.1.5), encoded by WP_052569233.1.
- H2O + ITP → H+ + IMP + Diphosphate in the cytosol. Nucleoside triphosphate pyrophosphorylase (itp) (EC 3.6.1.8), encoded by WP_022636945.1.
- H2O + IMP → Inosine + Phosphate in the cytosol. 5'-nucleotidase (IMP) (EC 3.1.3.5), encoded by WP_081698039.1.
- Inosine + Phosphate ⇌ Hypoxanthine + Alpha-D-Ribose 1-phosphate in the cytosol. Purine-nucleoside phosphorylase (Inosine) (EC 2.4.2.15), encoded by WP_022635786.1.
- Hypoxanthine + 5-Phospho-alpha-D-ribose 1-diphosphate → IMP + Diphosphate in the cytosol. Hypoxanthine phosphoribosyltransferase (Hypoxanthine) (EC 2.4.2.8), encoded by WP_022636435.1.
- Deoxyinosine + Phosphate ⇌ 2-Deoxy-D-ribose 1-phosphate + Hypoxanthine in the cytosol. Purine-nucleoside phosphorylase (Deoxyinosine) (EC 2.4.2.4), encoded by WP_022635786.1.
- Deoxyuridine + Phosphate ⇌ 2-Deoxy-D-ribose 1-phosphate + Uracil in the cytosol. Deoxyuridine phosphorylase (EC 2.4.2.4), encoded by WP_022635786.1.
- Deoxyadenosine + Phosphate ⇌ 2-Deoxy-D-ribose 1-phosphate + Adenine in the cytosol. Purine-nucleoside phosphorylase (Deoxyadenosine) (EC 2.4.2.1), encoded by WP_022635786.1.
- Deoxyguanosine + Phosphate ⇌ 2-Deoxy-D-ribose 1-phosphate + Guanine in the cytosol. Purine-nucleoside phosphorylase (Deoxyguanosine) (EC 2.4.2.4), encoded by WP_022635786.1.
- Phosphate + Thymidine ⇌ 2-Deoxy-D-ribose 1-phosphate + Thymine in the cytosol. Thymidine phosphorylase (EC 2.4.2.4), no gene assigned.
- Guanine + H+ + H2O → Ammonium + Xanthine in the cytosol. Guanine deaminase (EC 3.5.4.3), encoded by WP_081698107.1.
- Phosphate + Xanthosine ⇌ Alpha-D-Ribose 1-phosphate + Xanthine in the cytosol. Purine-nucleoside phosphorylase (Xanthosine) (EC 2.4.2.1), encoded by WP_022635786.1.
- Adenosine + Phosphate ⇌ Adenine + Alpha-D-Ribose 1-phosphate in the cytosol. Purine-nucleoside phosphorylase (Adenosine) (EC 2.4.2.1), encoded by WP_022635786.1.
- Adenine + 5-Phospho-alpha-D-ribose 1-diphosphate → AMP + Diphosphate in the cytosol. Adenine phosphoribosyltransferase (EC 2.4.2.8), encoded by WP_022636153.1.
- Guanosine + Phosphate ⇌ Guanine + Alpha-D-Ribose 1-phosphate in the cytosol. Purine-nucleoside phosphorylase (Guanosine) (EC 2.4.2.15), encoded by WP_022635786.1.
- Guanine + 5-Phospho-alpha-D-ribose 1-diphosphate → GMP + Diphosphate in the cytosol. Guanine phosphoribosyltransferase (EC 2.4.2.8), encoded by WP_022636153.1 or WP_022636435.1.
- ATP + GMP ⇌ ADP + GDP in the cytosol. Guanylate kinase (GMP:ATP) (EC 2.7.4.8), encoded by WP_022636022.1.
- GMP + H2O → Guanosine + Phosphate in the cytosol. 5'-nucleotidase (GMP) (EC 3.1.3.5), encoded by WP_081698039.1.
- Phosphate + Uridine ⇌ Alpha-D-Ribose 1-phosphate + Uracil in the cytosol. Pyrimidine-nucleoside phosphorylase (uracil) (EC 2.4.2.3), no gene assigned.
- 5-Phospho-alpha-D-ribose 1-diphosphate + Uracil → Diphosphate + UMP in the cytosol. Uracil phosphoribosyltransferase (EC 2.4.2.9), encoded by WP_034636802.1.
- H2O + UMP → Phosphate + Uridine in the cytosol. 5'-nucleotidase (UMP) (EC 3.1.3.5), encoded by WP_081698039.1.
- ATP + UMP ⇌ ADP + UDP in the cytosol. UMP kinase (EC 2.7.4.4), encoded by WP_022637046.1 or WP_022637601.1.
- Cytosine + H+ + H2O → Ammonium + Uracil in the cytosol. Cytosine deaminase (EC 3.5.4.1), encoded by WP_022636126.1.
- ATP + CMP ⇌ ADP + CDP in the cytosol. Cytidylate kinase (CMP) (EC 2.7.4.25), encoded by WP_022637046.1 or WP_022637601.1.
- ATP + CDP ⇌ ADP + CTP in the cytosol. Nucleoside-diphosphate kinase (ATP:CDP) (EC 2.7.4.6), encoded by WP_022637533.1.
- CTP + H2O → CDP + H+ + Phosphate in the cytosol. Nucleoside-triphosphatase (CTP) (EC 3.6.1.5), encoded by WP_052569233.1.
- CDP + Reduced thioredoxin → DCDP + H2O + Oxidized thioredoxin in the cytosol. Ribonucleoside-diphosphate reductase (CDP) (EC 1.17.4.1), encoded by WP_022637392.1 or (WP_022637683.1 and WP_034637991.1).
- ATP + DCMP ⇌ ADP + DCDP in the cytosol. Cytidylate kinase (dCMP) (EC 2.7.4.25), encoded by WP_022637046.1 or WP_022637601.1.
- ATP + DCDP ⇌ ADP + DCTP in the cytosol. Nucleoside-diphosphate kinase (ATP:dCDP) (EC 2.7.4.6), encoded by WP_022637533.1.
- DCTP + H+ + H2O → DUTP + Ammonium in the cytosol. DCTP deaminase (EC 3.5.4.13), encoded by WP_022637264.1.
- DUTP + H2O → DUMP + H+ + Diphosphate in the cytosol. DUTP diphosphatase (EC 3.6.1.23), encoded by WP_022637250.1.
- DUMP + H2O → Deoxyuridine + Phosphate in the cytosol. 5'-nucleotidase (dUMP) (EC 3.1.3.89), encoded by WP_081698039.1.
- ATP + DUMP ⇌ ADP + DUDP in the cytosol. Uridylate kinase (dUMP) (EC 2.7.4.9), encoded by WP_022637046.1 or WP_022637601.1.
- ATP + DUDP ⇌ ADP + DUTP in the cytosol. Nucleoside-diphosphate kinase (ATP:dUDP) (EC 2.7.4.6), encoded by WP_022637533.1.
- DCTP + H2O → DCMP + H+ + Diphosphate in the cytosol. Nucleoside triphosphate pyrophosphorylase (dctp) (EC 3.6.1.65), encoded by WP_022635655.1 or WP_022636945.1 or WP_022637247.1.
- DCMP + H2O → Deoxycytidine + Phosphate in the cytosol. 5'-nucleotidase (dCMP) (EC 3.1.3.89), encoded by WP_081698039.1.
- CTP + H2O → CMP + H+ + Diphosphate in the cytosol. Nucleoside triphosphate pyrophosphorylase (ctp) (EC 3.6.1.8), encoded by WP_022635655.1 or WP_022636945.1 or WP_022637247.1.
- CTP + Reduced thioredoxin → DCTP + H2O + Oxidized thioredoxin in the cytosol. Ribonucleoside triphosphate reductase  CTP (EC 1.17.4.2), encoded by WP_022635922.1 or WP_022636047.1.
- 2 GTP → 2 Diphosphate + Cyclic diguanosine monophosphate in the cytosol. Diguanylate cyclase, encoded by WP_022635653.1 or WP_022636603.1 or WP_022636706.1 or WP_022637002.1 or WP_022637082.1 or WP_022637357.1 or WP_022637642.1 or WP_022637840.1 or WP_034637149.1 or WP_081697961.1 or WP_081698124.1 or WP_081698149.1.
- GTP + H+ + H2O → Ammonium + XTP in the cytosol. GTP amine hydrolysis (spontaneous), spontaneous (no gene).
- H2O + XTP → H+ + Diphosphate + Xanthosine 5'-phosphate in the cytosol. Nucleoside triphosphate pyrophosphorylase (xtp) (EC 3.6.1.66), encoded by WP_022635803.1.
- H2O + Xanthosine 5'-phosphate → Phosphate + Xanthosine in the cytosol. 5'-nucleotidase (XMP) (EC 3.1.3.5), encoded by WP_081698039.1.
- H2O + 5-Phosphoguanylyl(3->5)guanosine → 2 GMP + H+ in the cytosol. Linear diguanylate phosphodiesterase, no gene assigned.
- ATP + GDP ⇌ ADP + GTP in the cytosol. Nucleoside-diphosphate kinase (ATP:GDP) (EC 2.7.4.6), encoded by WP_022637533.1.
- ATP + UDP ⇌ ADP + UTP in the cytosol. Nucleoside-diphosphate kinase (ATP:UDP) (EC 2.7.4.6), encoded by WP_022637533.1.
- H2O + UTP → H+ + Diphosphate + UMP in the cytosol. Nucleoside triphosphate pyrophosphorylase (utp) (EC 3.6.1.8), encoded by WP_022636945.1.
- Reduced thioredoxin + UTP → DUTP + H2O + Oxidized thioredoxin in the cytosol. Ribonucleoside triphosphate reductase  UTP (EC 1.17.4.2), encoded by WP_022635922.1 or WP_022636047.1.
- ATP + H+ + Nicotinate D-ribonucleotide ⇌ Deamino-NAD+ + Diphosphate in the cytosol. Nicotinate-nucleotide adenylyltransferase (EC 2.7.7.18), encoded by WP_022635660.1.
- CMP + H2O → Cytidine + Phosphate in the cytosol. 5'-nucleotidase (CMP) (EC 3.1.3.91), encoded by WP_081698039.1.
- AMP + H2O → Adenosine + Phosphate in the cytosol. 5'-nucleotidase (AMP) (EC 3.1.3.5), encoded by WP_081698039.1.
- Adenosine + ATP → ADP + AMP + H+ in the cytosol. Adenosine kinase (EC 2.7.1.74), encoded by WP_022636935.1.
- GTP + H2O → GDP + H+ + Phosphate in the cytosol. Nucleoside-triphosphatase (GTP) (EC 3.6.5.6), encoded by WP_052569233.1.
- GTP + H2O → GMP + H+ + Diphosphate in the cytosol. Nucleoside triphosphate pyrophosphorylase (gtp) (EC 3.6.1.8), encoded by WP_022636945.1 or WP_022637247.1.
- ATP + H2O → AMP + H+ + Diphosphate in the cytosol. Nucleoside triphosphate pyrophosphorylase (atp) (EC 3.6.1.8), encoded by WP_022636945.1.
- GTP + H2O → Guanosine + Inorganic triphosphate in the cytosol. Nucleoside triphosphate tripolyhydrolase, encoded by WP_022636886.1.
- ADP + Reduced thioredoxin → DADP + H2O + Oxidized thioredoxin in the cytosol. Ribonucleoside-diphosphate reductase (ADP) (EC 1.17.4.1), encoded by WP_022637392.1 or (WP_022637683.1 and WP_034637991.1).
- ATP + DAMP ⇌ ADP + DADP in the cytosol. Deoxyadenylate kinase (EC 2.7.4.3), encoded by WP_022636935.1.
- ATP + DADP ⇌ ADP + DATP in the cytosol. Nucleoside-diphosphate kinase (ATP:dADP) (EC 2.7.4.6), encoded by WP_022637533.1.
- DATP + H+ + H2O → DITP + Ammonium in the cytosol. DATP amine hydrolysis (spontaneous), spontaneous (no gene).
- DITP + H2O → DIMP + H+ + Diphosphate in the cytosol. Nucleoside triphosphate pyrophosphorylase (ditp) (EC 3.6.1.66), encoded by WP_022635803.1 or WP_022636945.1.
- DIMP + H2O → Deoxyinosine + Phosphate in the cytosol. 5'-nucleotidase (dIMP), no gene assigned.
- DATP + H2O → DAMP + H+ + Diphosphate in the cytosol. Nucleoside triphosphate pyrophosphorylase (datp) (EC 3.6.1.19), encoded by WP_022636945.1.
- DAMP + H2O → Deoxyadenosine + Phosphate in the cytosol. 5'-nucleotidase (dAMP) (EC 3.1.3.89), encoded by WP_081698039.1.
- GDP + Reduced thioredoxin → DGDP + H2O + Oxidized thioredoxin in the cytosol. Ribonucleoside-diphosphate reductase (GDP) (EC 1.17.4.1), encoded by WP_022637392.1 or (WP_022637683.1 and WP_034637991.1).
- ATP + DGMP ⇌ ADP + DGDP in the cytosol. Deoxyguanylate kinase (dGMP:ATP) (EC 2.7.4.8), encoded by WP_022636022.1.
- ATP + DGDP ⇌ ADP + DGTP in the cytosol. Nucleoside-diphosphate kinase (ATP:dGDP) (EC 2.7.4.6), encoded by WP_022637533.1.
- DGTP + H2O → DGMP + H+ + Diphosphate in the cytosol. Nucleoside triphosphate pyrophosphorylase (dgtp) (EC 3.6.1.19), encoded by WP_022636945.1 or WP_022637247.1.
- DGMP + H2O → Deoxyguanosine + Phosphate in the cytosol. 5'-nucleotidase (dGMP) (EC 3.1.3.89), encoded by WP_081698039.1.
- DGTP + H2O → Deoxyguanosine + Inorganic triphosphate in the cytosol. Nucleoside triphosphate tripolyhydrolase (EC 3.1.5.1), encoded by WP_022636886.1.
- Reduced thioredoxin + UDP → DUDP + H2O + Oxidized thioredoxin in the cytosol. Ribonucleoside-diphosphate reductase (UDP) (EC 1.17.4.1), encoded by WP_022637392.1 or (WP_022637683.1 and WP_034637991.1).
- ATP + Reduced thioredoxin → DATP + H2O + Oxidized thioredoxin in the cytosol. Ribonucleoside triphosphate reductase  ATP (EC 1.17.4.2), encoded by WP_022635922.1 or WP_022636047.1.
- GTP + Reduced thioredoxin → DGTP + H2O + Oxidized thioredoxin in the cytosol. Ribonucleoside triphosphate reductase  GTP (EC 1.17.4.2), encoded by WP_022635922.1 or WP_022636047.1.
- ATP + DTMP ⇌ ADP + DTDP in the cytosol. DTMP kinase (EC 2.7.4.9), no gene assigned.
- ATP + DTDP ⇌ ADP + DTTP in the cytosol. Nucleoside-diphosphate kinase (ATP:dTDP) (EC 2.7.4.6), encoded by WP_022637533.1.
- DTTP + H2O → DTMP + H+ + Diphosphate in the cytosol. Nucleoside triphosphate pyrophosphorylase (dttp) (EC 3.6.1.19), encoded by WP_022636945.1.
- DTMP + H2O → Phosphate + Thymidine in the cytosol. 5'-nucleotidase (dTMP) (EC 3.1.3.89), encoded by WP_081698039.1.

Genes: WP_022636935.1, WP_022636022.1, WP_022636153.1, WP_022636760.1, WP_022636126.1, WP_022637046.1, WP_022637601.1, WP_022637264.1, WP_022635653.1, WP_022636603.1, WP_022636706.1, WP_022637002.1, WP_022637082.1, WP_022637357.1, WP_022637642.1, WP_022637840.1, WP_034637149.1, WP_081697961.1, WP_081698124.1, WP_081698149.1, WP_022635786.1, WP_022637250.1, WP_081698107.1, WP_022636435.1, WP_022637533.1, WP_022635660.1, WP_081698039.1, WP_052569233.1, WP_022636945.1, WP_022637247.1, WP_022635803.1, WP_022635655.1, WP_022636886.1, WP_022637392.1, WP_022637683.1, WP_034637991.1, WP_022635922.1, WP_022636047.1, WP_034636802.1

Subsystem: Nucleotide Salvage Pathway